Virion - Ebolavirus, Lyssavirus and Morbillivirus - Penaeus monodon (black tiger shrimp)
KEGG pathway pmoo03265
Organism: Penaeus monodon (black tiger shrimp) (Eukaryotes > Animals > other Arthropods > Crustaceans)
The steps and any description are KEGG's general ones. This genome's genes are matched to them by orthology.
Class: Genetic Information Processing > Information processing in viruses

Genes
119575703: protein patched homolog 2-like [K12385]
119579573: NPC intracellular cholesterol transporter 1-like [K12385]
Npc1a (119586455): NPC intracellular cholesterol transporter 1-like isoform X1 [K12385]
119588095: NPC intracellular cholesterol transporter 1-like [K12385]
119589467: NPC intracellular cholesterol transporter 1 homolog 1b-like [K12385]
119580860: fasciclin-2-like isoform X1 [K06491]
